Alcaligenes sp. CHO6 (Dengtongchu/Genome-metabolic-model): Glyoxylate and dicarboxylate metabolism
Organism: Alcaligenes sp. CHO6
6 reactions and 9 genes.
The model file names no subsystems; reactions are grouped by the subsystem or pathway that their identifiers have in BiGG, VMH, KEGG or MetaCyc, so a group may be only a fragment of its pathway.

1. 2-dehydro-3-deoxy-phosphogluconate aldolase (DDPGA), EC 4.1.3.16, 4.1.3.42
   4 Hydroxy 2 oxoglutarate <-> Glyoxylate + Pyruvate  (cytosol)

2. Glyoxylate oxidase (GLXO1)
   Glyoxylate + H2O + NAD+ -> 2 H+ + NADH + Oxalate  (cytosol)
   Genes: WP_003804351.1

3. Serine-glyoxilate aminotransferase (SPT_syn), EC 2.6.1.45
   Glyoxylate + L-Serine <-> Glycine + Hydroxypyruvate  (cytosol)

4. Glycine oxidase (GLYO1), EC 1.4.3.19, 1.4.3.3
   Glycine + H2O + O2 -> Glyoxylate + Hydrogen peroxide + Ammonium  (cytosol)
   Genes: WP_003799398.1

5. Glycolate oxidase (GLYCTO1), EC 1.1.3.15
   Glycolate + O2 -> Glyoxylate + Hydrogen peroxide  (cytosol)
   Genes: WP_003804749.1 and WP_059317923.1 and WP_059317924.1

6. (3R)-3-Hydroxybutanoyl-CoA hydro-lyase (HBCHLR), EC 4.2.1.55
   (R)-3-Hydroxybutyryl-CoA <-> Crotonoyl-CoA + H2O  (cytosol)
   Genes: WP_003799503.1 or WP_003801075.1 or WP_003801077.1 or WP_003804779.1

Genes: WP_003804351.1, WP_003804749.1, WP_059317923.1, WP_059317924.1, WP_003799398.1, WP_003799503.1, WP_003801075.1, WP_003801077.1, WP_003804779.1